# Biotin metabolism - Ammonicoccus fulvus
KEGG pathway afuv00780
Organism: Ammonicoccus fulvus (Prokaryotes > Bacteria > Actinomycetota > Ammonicoccus)
Projected from a reference pathway through KEGG orthologs, so not all of it need apply to this organism.
Class: Metabolism > Metabolism of cofactors and vitamins

Biotin (vitamin H or vitamin B7) is the essential cofactor of biotin-dependent carboxylases, such as pyruvate carboxylase and acetyl-CoA carboxylase. Mammals cannot synthesize biotin, while in bacteria, fungi, and plants it is synthesized from pimelate thioester through different pathways. In E. coli and many organisms, pimelate thioester is derived from malonyl-ACP. The pathway starts with the methylation to malonyl-ACP methyl ester, followed by the fatty acid chain elongation cycle to form pimeloyl-ACP methyl ester, which is then demethylated to form pimeloyl-ACP. Pimeloyl-ACP is converted to biotin through the final four steps in the biotin bicyclic ring assembly, which are conserved among biotin-producing organisms. In B. subtilis, biotin is derived from pimeloyl-ACP formed by oxidative cleavage of long-chain acyl-ACPs. Some bacteria synthesize biotin from pimeloyl-CoA derived from pimelate. Biotin is covalently attached to biotin-dependent carboxylase by biotin protein ligase, also known as holocarboxylase synthase in mammals, to form an active holocarboxylase. After degradation of the biotinylated carboxylase into biocytin, it is further degraded by biotinidase to release free biotin, which is recycled in holocarboxylase synthesis. Biotin is catabolized by beta-oxidation of the valeric acid side chain or oxidation of sulfur in the heterocyclic ring.

Reactions:
  Malonyl-[acp] methyl ester => 3-Ketoglutaryl-[acp] methyl ester. Malonyl-[acp] methyl ester + Malonyl-[acyl-carrier protein] <=> 3-Ketoglutaryl-[acp] methyl ester + CO2 + Acyl-carrier protein (R10115, EC 2.3.1.179). Catalysed by 3-oxoacyl-[acyl-carrier-protein] synthase II: fabF (AADG42_13075).
  3-Ketoglutaryl-[acp] methyl ester => 3-Hydroxyglutaryl-[acp] methyl ester. 3-Ketoglutaryl-[acp] methyl ester + NADPH + H+ <=> 3-Hydroxyglutaryl-[acp] methyl ester + NADP+ (R10116, EC 1.1.1.100). Catalysed by 3-oxoacyl-[acyl-carrier protein] reductase: fabG (AADG42_07630), AADG42_10490, AADG42_13460.
  Glutaryl-[acp] methyl ester => 3-Ketopimeloyl-[acp] methyl ester. Glutaryl-[acp] methyl ester + Malonyl-[acyl-carrier protein] <=> 3-Ketopimeloyl-[acp] methyl ester + CO2 + Acyl-carrier protein (R10119, EC 2.3.1.179). Catalysed by 3-oxoacyl-[acyl-carrier-protein] synthase II: fabF.
  3-Ketopimeloyl-[acp] methyl ester => 3-Hydroxypimeloyl-[acp] methyl ester. 3-Ketopimeloyl-[acp] methyl ester + NADPH + H+ <=> 3-Hydroxypimeloyl-[acp] methyl ester + NADP+ (R10120, EC 1.1.1.100). Catalysed by 3-oxoacyl-[acyl-carrier protein] reductase: fabG, AADG42_10490, AADG42_13460.
  Biotin => Biotinyl-5'-AMP. ATP + Biotin <=> Diphosphate + Biotinyl-5'-AMP (R01074, EC 6.3.4.15). Catalysed by BirA family transcriptional regulator, biotin operon repressor / biotin---[acetyl-CoA-carboxylase] ligase: AADG42_06120.
  Biotinyl-5'-AMP => Holo-[carboxylase]. Biotinyl-5'-AMP + Apo-[carboxylase] <=> AMP + Holo-[carboxylase] (R05145, EC 6.3.4.15). Catalysed by BirA family transcriptional regulator, biotin operon repressor / biotin---[acetyl-CoA-carboxylase] ligase: AADG42_06120.
